Clusters of the STRING functional association network
Organism: Juglans regia
Each line gives the genes, then the name.

LOC108983239, LOC108983604, LOC108991075, LOC108997648, LOC109000390, LOC109004767 -> Mixed, incl. F-box protein FBS1-like, and NFD6/NOXY2-like
LOC108981160, LOC108982882, LOC109000145, LOC109014010, LOC109020897 -> Mixed, incl. Protein of unknown function wound-induced, and Rx, N-terminal
LOC108983830, LOC108988972, LOC108992983, LOC108994762, LOC109002654, LOC109003668, LOC109003945, LOC109005950, LOC109013309, LOC109014745 -> Mixed, incl. External side of plasma membrane, and Rhodanese-like domain-containing protein STR4-like
LOC108988972, LOC108992983, LOC108994762, LOC109003945, LOC109013309 -> Mixed, incl. External side of plasma membrane, and Rhodanese-like domain-containing protein STR4-like
LOC108983830, LOC109002654, LOC109003668, LOC109005950, LOC109014745 -> Mixed, incl. External side of plasma membrane, and Rhodanese-like domain-containing protein STR4-like
LOC108982570, LOC108989080, LOC108999383, LOC109016001, LOC109020257 -> Transcription factor bHLH95-like, basic helix-loop-helix domain, and Auxin-activated signaling pathway
LOC108983841, LOC108991454, LOC108993324, LOC109003954, LOC109008118 -> Mixed, incl. Knottins, and Protein of unknown function wound-induced
LOC108979275, LOC108984577, LOC108987871, LOC108993399, LOC108994019, LOC108997045, LOC108997378, LOC109002416, LOC109004706, LOC109008748, LOC109011000, LOC109011412, LOC109012018, LOC109012041, LOC109013126, LOC109013141, LOC109013903, LOC109018758, LOC109019621, LOC109020746 -> Mixed, incl. Regulation of cellular defense response, and Protein of unknown function (DUF295)
LOC108997378, LOC109011000, LOC109012041, LOC109013126, LOC109013903, LOC109019621 -> Uncharacterized
LOC108981981, LOC108983829, LOC109000863, LOC109001190, LOC109006830 -> seryl-tRNA aminoacylation, and valyl-tRNA aminoacylation
LOC108984577, LOC108987871, LOC108993399, LOC108994019, LOC108997045, LOC109002416, LOC109004706, LOC109008748, LOC109012018, LOC109018758 -> Mixed, incl. Protein of unknown function (DUF295), and Regulation of cellular defense response
LOC108984577, LOC108987871, LOC108993399, LOC108994019, LOC109002416 -> Mixed, incl. Collagen triple helix repeat (20 copies), and Domain of unknown function DUF4220
LOC108982090, LOC108985422, LOC108995265, LOC108998837, LOC109000162, LOC109010455, LOC109010704, LOC109010818, LOC109014643, LOC109014984, LOC109016563, LOC109018155, LOC109021740 -> Mixed, incl. CASP-like protein 5, and Proteoglycan binding
LOC108998837, LOC109000162, LOC109010455, LOC109010704, LOC109014643, LOC109018155 -> Mixed, incl. Cyclin, N-terminal domain, and BKI1/Probable membrane-associated kinase regulator 1/3/4
LOC108982090, LOC108985422, LOC109010818, LOC109014984, LOC109016563 -> Mixed, incl. Proteoglycan binding, and Protein K11-linked ubiquitination
LOC108979204, LOC108980556, LOC108980617, LOC108983837, LOC108987534, LOC108989767, LOC108994523, LOC108995351, LOC108996465, LOC108997935, LOC108998402, LOC109000653, LOC109001437, LOC109008203, LOC109009161, LOC109009373, LOC109010871, LOC109013215, LOC109014647 -> Mixed, incl. Arabinogalactan peptide, and Knottins
LOC108979204, LOC108983837, LOC108987534, LOC108994523, LOC108995351, LOC108996465, LOC108997935, LOC109000653, LOC109008203, LOC109009373, LOC109010871, LOC109013215 -> Mixed, incl. Arabinogalactan protein 16/20/22/41, and Knottins
LOC108983837, LOC108987534, LOC108994523, LOC108996465, LOC108997935, LOC109009373, LOC109013215 -> Mixed, incl. Knottins, and Arabinogalactan protein 16/20/22/41
LOC108979204, LOC108995351, LOC109000653, LOC109008203, LOC109010871 -> Mixed, incl. Arabinogalactan protein 16/20/22/41, and Protein of unknown function DUF620
LOC108980556, LOC108989767, LOC108998402, LOC109009161, LOC109014647 -> Mixed, incl. Arabinogalactan protein 16/20/22/41, and SUMOylation of transcription factors
LOC108979105, LOC108979636, LOC108979809, LOC108981245, LOC108981334, LOC108981679, LOC108981950, LOC108981949, LOC108982991, LOC108983533, LOC108984052, LOC108984262, LOC108985015, LOC108985119, LOC108987720, LOC108988320, LOC108988581, LOC108990324, LOC108991734, LOC108994150, LOC108995268, LOC108995544, LOC108995791, LOC108996443, LOC108998955, LOC109000862, LOC109001780, LOC109002698, LOC109002697, LOC109003435, LOC109003610, LOC109003860, LOC109005007, LOC109005842, LOC109007292, LOC109009537, LOC109009763, LOC109010032, LOC109010332, LOC109011995, LOC109015807, LOC109018977, LOC109022267 -> Mixed, incl. Phloem protein 2, and Neprosin activation peptide
LOC108979636, LOC108979809, LOC108981245, LOC108981679, LOC108981950, LOC108981949, LOC108982991, LOC108983533, LOC108984052, LOC108985015, LOC108985119, LOC108987720, LOC108988581, LOC108990324, LOC108991734, LOC108995268, LOC108995544, LOC108995791, LOC108996443, LOC109000862, LOC109001780, LOC109002698, LOC109002697, LOC109003435, LOC109003610, LOC109005007, LOC109005842, LOC109007292, LOC109009537, LOC109010032, LOC109010332, LOC109011995, LOC109018977, LOC109022267 -> Mixed, incl. Phloem protein 2, and Outer envelope pore protein 24
LOC108979636, LOC108981949, LOC108983533, LOC108985015, LOC108988581, LOC108990324, LOC108991734, LOC108995268, LOC108995544, LOC108995791, LOC109000862, LOC109002698, LOC109003435, LOC109003610, LOC109005007, LOC109005842, LOC109007292, LOC109010032, LOC109010332, LOC109011995, LOC109022267 -> Mixed, incl. Outer envelope pore protein 24, and Zeta toxin
LOC108979636, LOC108981949, LOC108985015, LOC108988581, LOC108990324, LOC108995791, LOC109000862, LOC109002698, LOC109003435, LOC109003610, LOC109011995, LOC109022267 -> Mixed, incl. Phloem protein 2-like, and Zeta toxin
LOC108981949, LOC108988581, LOC109003435, LOC109003610, LOC109022267 -> Mixed, incl. APO RNA-binding, and Tetraspani, plant
LOC108991734, LOC108995268, LOC108995544, LOC109005007, LOC109010032 -> Outer envelope pore protein 24, and Reticulon-like protein B22/B23
LOC108981679, LOC108981950, LOC108982991, LOC108984052, LOC108985119, LOC108987720, LOC108996443, LOC109001780, LOC109002697, LOC109009537, LOC109018977 -> Mixed, incl. BTB/POZ domain-containing protein POB1-like, and Phloem protein 2
LOC108981679, LOC108982991, LOC108985119, LOC109001780, LOC109018977 -> Mixed, incl. APO domain, and Spartin-like
LOC108979105, LOC108984262, LOC108988320, LOC108994150, LOC108998955, LOC109009763, LOC109015807 -> Mixed, incl. Tetraspani, plant, and At4g08330-like
LOC108980538, LOC108981293, LOC108981887, LOC108982006, LOC108984048, LOC108984057, LOC108985966, LOC108989931, LOC108990394, LOC108991045, LOC108991356, LOC108991814, LOC108992775, LOC108994398, LOC108996804, LOC109000103, LOC109002646, LOC109002977, LOC109002981, LOC109003727, LOC109005362, LOC109007663, LOC109008507, LOC109008954, LOC109009433, LOC109009729, LOC109011478, LOC109011813, LOC109011970, LOC109012485, LOC109012886, LOC109013689, LOC109016032, LOC109016713, LOC109017641, LOC109021931 -> Mixed, incl. Protein of unknown function (DUF674), and Protein of unknown function (DUF1645)
LOC108980538, LOC108981293, LOC108981887, LOC108982006, LOC108984048, LOC108984057, LOC108985966, LOC108990394, LOC108991045, LOC108991356, LOC108992775, LOC108996804, LOC109000103, LOC109002646, LOC109002977, LOC109003727, LOC109005362, LOC109008507, LOC109008954, LOC109009433, LOC109009729, LOC109011478, LOC109011813, LOC109011970, LOC109012485, LOC109012886, LOC109013689, LOC109016032, LOC109016713, LOC109021931 -> Mixed, incl. Protein of unknown function (DUF674), and ODR-4-like
LOC108981293, LOC108984048, LOC108984057, LOC108985966, LOC108990394, LOC108991045, LOC108991356, LOC108992775, LOC109000103, LOC109003727, LOC109005362, LOC109008507, LOC109009433, LOC109009729, LOC109011478, LOC109011813, LOC109011970, LOC109012485, LOC109012886, LOC109013689, LOC109016032, LOC109016713, LOC109021931 -> Mixed, incl. Protein of unknown function (DUF674), and ODR-4-like
LOC108984048, LOC108984057, LOC108985966, LOC108990394, LOC108991356, LOC108992775, LOC109000103, LOC109003727, LOC109009433, LOC109009729, LOC109011478, LOC109011813, LOC109011970, LOC109012485, LOC109012886, LOC109013689, LOC109016713, LOC109021931 -> Mixed, incl. Protein of unknown function (DUF1645), and Protein of unknown function, DUF594
LOC108984057, LOC108991356, LOC109003727, LOC109009729, LOC109012485, LOC109012886, LOC109021931 -> Mixed, incl. Transport of virus in multicellular host, and GAGA-binding transcriptional activator
LOC108984048, LOC108990394, LOC108992775, LOC109000103, LOC109009433, LOC109011970, LOC109013689 -> Mixed, incl. Protein of unknown function (DUF1645), and Protein of unknown function, DUF594
LOC108990072, LOC108997418, LOC108998972, LOC109005776, LOC109006031, LOC109006720, LOC109012138 -> DHHA1 domain, and Glycyl-tRNA synthetase
LOC108980538, LOC108981887, LOC108982006, LOC108996804, LOC109002646, LOC109002977, LOC109008954 -> Mixed, incl. Protein of unknown function (DUF674), and Glycosyltransferase 61
LOC108989931, LOC108991814, LOC108994398, LOC109002981, LOC109007663, LOC109017641 -> Protein of unknown function (DUF674), and SANT domain
LOC108980750, LOC108982981, LOC108986385, LOC108991700, LOC108995355, LOC108996645, LOC108997565, LOC109001330, LOC109011282, LOC109013188, LOC109019333 -> Mixed, incl. BZR family, and Glycogen synthase kinase 3, catalytic domain
LOC108991700, LOC108996645, LOC108997565, LOC109011282, LOC109013188 -> BZR family, and Glycogen synthase kinase 3, catalytic domain
